A KEGG organism pathway
Organism: Streptomyces scabiei (Prokaryotes > Bacteria > Actinomycetota > Streptomyces)
Derived from the reference map by orthology, which does not show that the pathway is active here.

Reaction sequence 1
Step 1: L-Valine <=> 3-Methyl-2-oxobutanoic acid. L-Valine + 2-Oxoglutarate <=> 3-Methyl-2-oxobutanoic acid + L-Glutamate (R01214, EC 2.6.1.42). Catalysed by branched-chain amino acid aminotransferase: SCAB_26941, SCAB_74561.
Step 2: 3-Methyl-2-oxobutanoic acid => 2-Dehydropantoate. 5,10-Methylenetetrahydrofolate + 3-Methyl-2-oxobutanoic acid + H2O <=> Tetrahydrofolate + 2-Dehydropantoate (R01226, EC 2.1.2.11). Catalysed by 3-methyl-2-oxobutanoate hydroxymethyltransferase: panB (SCAB_66381).
Step 3: 2-Dehydropantoate <=> (R)-Pantoate. (R)-Pantoate + NADP+ <=> 2-Dehydropantoate + NADPH + H+ (R02472, EC 1.1.1.169). Catalysed by 2-dehydropantoate 2-reductase: SCAB_16871, SCAB_64511.
Step 4: New starting compound: L-Aspartate => beta-Alanine. L-Aspartate <=> beta-Alanine + CO2 (R00489, EC 4.1.1.11). Catalysed by aspartate 1-decarboxylase: panD (SCAB_11841).
Step 5: (R)-Pantoate + beta-Alanine => Pantothenate. ATP + (R)-Pantoate + beta-Alanine <=> AMP + Diphosphate + Pantothenate (R02473, EC 6.3.2.1). Catalysed by pantoate--beta-alanine ligase: panC (SCAB_39591).

Reaction sequence 2
Step 1: Pantothenate => D-4'-Phosphopantothenate. ATP + Pantothenate <=> ADP + D-4'-Phosphopantothenate (R03018, EC 2.7.1.33). Catalysed by type I pantothenate kinase: coaA (SCAB_36591); type III pantothenate kinase: SCAB_39561.
Step 2: D-4'-Phosphopantothenate => (R)-4'-Phosphopantothenoyl-L-cysteine. CTP + D-4'-Phosphopantothenate + L-Cysteine <=> CMP + Diphosphate + (R)-4'-Phosphopantothenoyl-L-cysteine (R04231, EC 6.3.2.5). Catalysed by phosphopantothenoylcysteine decarboxylase / phosphopantothenate---cysteine ligase: SCAB_75291.
Step 3: (R)-4'-Phosphopantothenoyl-L-cysteine => Pantetheine 4'-phosphate. (R)-4'-Phosphopantothenoyl-L-cysteine <=> Pantetheine 4'-phosphate + CO2 (R03269, EC 4.1.1.36). Catalysed by phosphopantothenoylcysteine decarboxylase / phosphopantothenate---cysteine ligase: SCAB_75291.
Step 4: Pantetheine 4'-phosphate <=> Dephospho-CoA. ATP + Pantetheine 4'-phosphate <=> Diphosphate + Dephospho-CoA (R03035, EC 2.7.7.3). Catalysed by pantetheine-phosphate adenylyltransferase: SCAB_26421.
Step 5: Dephospho-CoA => CoA. ATP + Dephospho-CoA <=> ADP + CoA (R00130, EC 2.7.1.24). Catalysed by dephospho-CoA kinase: coaE (SCAB_69081).

Further reactions
- 3-Aminopropanal => beta-Alanine. 3-Aminopropanal + NAD+ + H2O <=> beta-Alanine + NADH + H+ (R00904, EC 1.2.1.3). Catalysed by aldehyde dehydrogenase (NAD+): SCAB_39931, SCAB_72631, SCAB_34751, SCAB_65401, SCAB_81101.
- CoA + Apo-[acyl-carrier protein] => Acyl-carrier protein + Adenosine 3',5'-bisphosphate. CoA + Apo-[acyl-carrier protein] <=> Adenosine 3',5'-bisphosphate + Acyl-carrier protein (R01625, EC 2.7.8.7, 2.7.8.-). Catalysed by holo-[acyl-carrier protein] synthase: SCAB_36561; 4'-phosphopantetheinyl transferase: SCAB_62981, SCAB_0731.
- Pyruvate => (S)-2-Acetolactate. (S)-2-Acetolactate + CO2 <=> 2 Pyruvate (R00226, EC 2.2.1.6). Catalysed by acetolactate synthase I/II/III large subunit: SCAB_27081, SCAB_89071, SCAB_58111; acetolactate synthase I/III small subunit: ilvN (SCAB_27071).
- (S)-2-Acetolactate => (R)-2,3-Dihydroxy-3-methylbutanoate. (R)-2,3-Dihydroxy-3-methylbutanoate + NADP+ <=> (S)-2-Acetolactate + NADPH + H+ (R04439, EC 1.1.1.86). Catalysed by ketol-acid reductoisomerase: ilvC (SCAB_27061).
- (R)-2,3-Dihydroxy-3-methylbutanoate => 3-Methyl-2-oxobutanoic acid. (R)-2,3-Dihydroxy-3-methylbutanoate <=> 3-Methyl-2-oxobutanoic acid + H2O (R04441, EC 4.2.1.9). Catalysed by dihydroxy-acid dehydratase: ilvD (SCAB_39291).
- 5,6-Dihydrouracil => 3-Ureidopropionate. 5,6-Dihydrouracil + H2O <=> 3-Ureidopropionate (R02269, EC 3.5.2.2). Catalysed by dihydropyrimidinase: SCAB_17991.
- 3-Ureidopropionate => beta-Alanine. 3-Ureidopropionate + H2O <=> beta-Alanine + CO2 + Ammonia (R00905, EC 3.5.1.6). Catalysed by beta-ureidopropionase: SCAB_18001, SCAB_18031; beta-ureidopropionase / N-carbamoyl-L-amino-acid hydrolase: SCAB_54711.
- Pantetheine => Pantetheine 4'-phosphate. ATP + Pantetheine <=> ADP + Pantetheine 4'-phosphate (R02971, EC 2.7.1.33). Catalysed by type I pantothenate kinase: coaA; type III pantothenate kinase: SCAB_39561.
- N-((R)-Pantothenoyl)-L-cysteine => (R)-4'-Phosphopantothenoyl-L-cysteine. ATP + N-((R)-Pantothenoyl)-L-cysteine <=> ADP + (R)-4'-Phosphopantothenoyl-L-cysteine (R04391, EC 2.7.1.33). Catalysed by type I pantothenate kinase: coaA; type III pantothenate kinase: SCAB_39561.

Compounds on the reference map, across all species
CoA; Pyruvate; L-Aspartate; Adenosine 3',5'-bisphosphate; L-Cysteine; beta-Alanine; Uracil; 3-Methyl-2-oxobutanoic acid; L-Valine; Acyl-carrier protein; 5,6-Dihydrouracil; (R)-Pantoate; Spermine; Pantetheine; Pantothenate; Dephospho-CoA; 2-Dehydropantoate; (R)-4-Dehydropantoate; (R)-3,3-Dimethylmalate; Pantetheine 4'-phosphate; 3-Ureidopropionate; D-4'-Phosphopantothenate; Apo-[acyl-carrier protein]; N-((R)-Pantothenoyl)-L-cysteine; (R)-2,3-Dihydroxy-3-methylbutanoate; (R)-4'-Phosphopantothenoyl-L-cysteine; 3-Aminopropanal; Pantothenol; (S)-2-Acetolactate; (R)-4-Phosphopantoate

This pathway is Pantothenate and CoA biosynthesis - Streptomyces scabiei.
KEGG pathway scb00770
Class: Metabolism > Metabolism of cofactors and vitamins

Modules complete in this genome
- Valine/isoleucine biosynthesis, pyruvate => valine / 2-oxobutanoate => isoleucine (M00019)
- Pantothenate biosynthesis, valine/L-aspartate => pantothenate (M00119)
- Coenzyme A biosynthesis, pantothenate => CoA (M00120)

Related pathways
- Glycolysis / Gluconeogenesis; Pyrimidine metabolism; Alanine, aspartate and glutamate metabolism; Cysteine and methionine metabolism; Arginine and proline metabolism; beta-Alanine metabolism; Propanoate metabolism
